ribose phosphorylation

Organism: Bifidobacterium breve 689b
Source: Bifidobacterium_breve_689b_PGDB PathoLogic 1.0 (computationally predicted pathway/genome database)

Identifier: RIBOKIN-PWY
Synonyms: ribose catabolism
Pathway class: Sugar Degradation
Linked pathways: D-ribofuranose 5-phosphate -> pentose phosphate pathway (non-oxidative branch) I -> PRPP biosynthesis
Evidence: computational

Steps:
1. β-D-ribopyranose => β-D-ribofuranose (EC 5.4.99.62; RXN0-5304)
   enzyme: D-ribose pyranase, encoded by rbsD (KFKCNJGC_01454)
2. D-ribofuranose + ATP => D-ribofuranose 5-phosphate + ADP + H+ (EC 2.7.1.15; RIBOKIN-RXN)
   enzyme: Ribokinase, encoded by rbsK_1 (KFKCNJGC_01216), rbsK_2 (KFKCNJGC_01453), rbsK_3 (KFKCNJGC_01461), rbsK_4 (KFKCNJGC_01471)

Genes (5): rbsD, rbsK_1, rbsK_2, rbsK_3, rbsK_4
